Glycerophospholipid metabolism in Oceanospirillum multiglobuliferum ATCC 33336
Subsystem of EMBL GEMs Oceanospirillum multiglobuliferum ATCC 33336, a genome-scale metabolic model of Oceanospirillum multiglobuliferum ATCC 33336. It holds 130 reactions and 19 genes.
The model file names no subsystems; reactions are grouped by the subsystem or pathway that their identifiers have in BiGG, VMH, KEGG or MetaCyc, so a group may be only a fragment of its pathway.

1. Acyl-(acyl carrier protein):phosphate acyltransferase (C12:0) (ACPPAT120)
   Dodecanoyl-ACP (n-C12:0ACP) + H+ + Phosphate => Acyl carrier protein + Dodecanoly-phosphate (n-C12:0)  (cytosol)
   Genes: WP_078745722.1 and WP_078745725.1

2. Acylphosphatase (C12:0) (APH120)
   Dodecanoly-phosphate (n-C12:0) + H2O => Dodecanoate (n-C12:0) + 2 H+ + Phosphate  (cytosol)
   Genes: WP_078746638.1

3. Acyl-(acyl carrier protein):phosphate acyltransferase (C14:0) (ACPPAT140)
   H+ + Myristoyl-ACP (n-C14:0ACP) + Phosphate => Acyl carrier protein + Tetradecanoyl-phosphate (n-C14:0)  (cytosol)
   Genes: WP_078745722.1 and WP_078745725.1

4. Acylphosphatase (C14:0) (APH140)
   H2O + Tetradecanoyl-phosphate (n-C14:0) => 2 H+ + Phosphate + Tetradecanoate (n-C14:0)  (cytosol)
   Genes: WP_078746638.1

5. Acyl-(acyl carrier protein):phosphate acyltransferase (C14:1) (ACPPAT141)
   H+ + Phosphate + Cis-tetradec-7-enoyl-[acyl-carrier protein] (n-C14:1) => Acyl carrier protein + Tetradecanoyl-phosphate (n-C14:1)  (cytosol)
   Genes: WP_078745722.1 and WP_078745725.1

6. Acylphosphatase (C14:1) (APH141)
   H2O + Tetradecanoyl-phosphate (n-C14:1) => 2 H+ + Phosphate + Tetradecenoate (n-C14:1)  (cytosol)
   Genes: WP_078746638.1

7. 2-acyl-glycerophospho-glycerol acyltransferase (n-C14:1) (2AGPGAT141)
   2-Acyl-sn-glycero-3-phosphoglycerol (n-C14:1) + ATP + Tetradecenoate (n-C14:1) => AMP + Phosphatidylglycerol (ditetradec-7-enoyl, n-C14:1) + Diphosphate  (cytosol)

8. Acyl-(acyl carrier protein):phosphate acyltransferase (C16:0) (ACPPAT160)
   H+ + Palmitoyl-ACP (n-C16:0ACP) + Phosphate => Acyl carrier protein + Hexadecanoyl-phosphate (n-C16:0)  (cytosol)
   Genes: WP_078745722.1 and WP_078745725.1

9. Acylphosphatase (C16:0) (APH160)
   H2O + Hexadecanoyl-phosphate (n-C16:0) => 2 H+ + Hexadecanoate (n-C16:0) + Phosphate  (cytosol)
   Genes: WP_078746638.1

10. Acyl-(acyl carrier protein):phosphate acyltransferase (C16:1) (ACPPAT161)
   H+ + Cis-hexadec-9-enoyl-[acyl-carrier protein] (n-C16:1) + Phosphate => Acyl carrier protein + Hexadecanoyl-phosphate (n-C16:1)  (cytosol)
   Genes: WP_078745722.1 and WP_078745725.1

11. Acylphosphatase (C16:1) (APH161)
   H2O + Hexadecanoyl-phosphate (n-C16:1) => 2 H+ + Hexadecenoate (n-C16:1) + Phosphate  (cytosol)
   Genes: WP_078746638.1

12. Acyl-(acyl carrier protein):phosphate acyltransferase (C18:0) (ACPPAT180)
   H+ + Octadecanoyl-ACP (n-C18:0ACP) + Phosphate => Acyl carrier protein + Octadecanoyl-phosphate (n-C18:0)  (cytosol)
   Genes: WP_078745722.1 and WP_078745725.1

13. Acylphosphatase (C18:0) (APH180)
   H2O + Octadecanoyl-phosphate (n-C18:0) => 2 H+ + Octadecanoate (n-C18:0) + Phosphate  (cytosol)
   Genes: WP_078746638.1

14. Acyl-(acyl carrier protein):phosphate acyltransferase (C18:1) (ACPPAT181)
   H+ + Cis-octadec-11-enoyl-[acyl-carrier protein] (n-C18:1) + Phosphate => Acyl carrier protein + Octadecanoyl-phosphate (n-C18:1)  (cytosol)
   Genes: WP_078745722.1 and WP_078745725.1

15. Acylphosphatase (C18:1) (APH181)
   H2O + Octadecanoyl-phosphate (n-C18:1) => 2 H+ + Octadecenoate (n-C18:1) + Phosphate  (cytosol)
   Genes: WP_078746638.1

16. Diacylglycerol kinase (n-C16:0) (DAGK160), EC 2.7.1.107
   1,2-Diacyl-sn-glycerol (dihexadecanoyl, n-C16:0) + ATP => ADP + H+ + 1,2-dihexadecanoyl-sn-glycerol 3-phosphate  (cytosol)
   Genes: WP_078744267.1 or WP_078745385.1

17. CDP-diacylglycerol synthetase (n-C16:0) (DASYN160), EC 2.7.7.41
   CTP + H+ + 1,2-dihexadecanoyl-sn-glycerol 3-phosphate => CDP-1,2-dihexadecanoylglycerol + Diphosphate  (cytosol)
   Genes: WP_078746100.1

18. CDPPT160
   CDP-1,2-dihexadecanoylglycerol + Myo-Inositol => CMP + H+ + Phosphatidyl 1D myo inositol  (cytosol)

19. Phosphatidylglycerol synthase (n-C16:0) (PGSA160), EC 2.7.8.5
   CDP-1,2-dihexadecanoylglycerol + Glycerol 3-phosphate => CMP + H+ + Phosphatidylglycerophosphate (dihexadecanoyl, n-C16:0)  (cytosol)
   Genes: WP_078745595.1

20. Phosphatidylglycerol phosphate phosphatase (n-C16:0) (PGPP160), EC 3.1.3.27
   H2O + Phosphatidylglycerophosphate (dihexadecanoyl, n-C16:0) => Phosphatidylglycerol (dihexadecanoyl, n-C16:0) + Phosphate  (cytosol)
   Genes: WP_078746261.1

21. Phosphatidylserine syntase (n-C16:0) (PSSA160), EC 2.7.8.8
   CDP-1,2-dihexadecanoylglycerol + L-Serine => CMP + H+ + Phosphatidylserine (dihexadecanoyl, n-C16:0)  (cytosol)
   Genes: WP_078745400.1

22. Phosphatidylserine decarboxylase (n-C16:0) (PSD160), EC 4.1.1.65
   H+ + Phosphatidylserine (dihexadecanoyl, n-C16:0) => CO2 + Phosphatidylethanolamine (dihexadecanoyl, n-C16:0)  (cytosol)
   Genes: WP_078745927.1

23. Glycerophosphodiester phosphodiesterase (Glycerophosphoethanolamine) (GPDDA2), EC 3.1.4.46
   Sn-Glycero-3-phosphoethanolamine + H2O => Ethanolamine + Glycerol 3-phosphate + H+  (cytosol)
   Genes: WP_078745225.1

24. Glycerol-3-phosphate acyltransferase (C12:0) (G3PAT120), EC 2.3.1.15
   Dodecanoyl-ACP (n-C12:0ACP) + Glycerol 3-phosphate => 1-dodecanoyl-sn-glycerol 3-phosphate + Acyl carrier protein  (cytosol)
   Genes: WP_078743982.1 or (WP_078745017.1 and WP_078745725.1)

25. 1-tetradecanoyl-sn-glycerol 3-phosphate O-acyltransferase (n-C12:0) (AGPAT120), EC 2.3.1.51
   1-dodecanoyl-sn-glycerol 3-phosphate + Dodecanoyl-ACP (n-C12:0ACP) => Acyl carrier protein + 1,2-didodecanoyl-sn-glycerol 3-phosphate  (cytosol)
   Genes: WP_078746015.1

26. CDP-diacylglycerol synthetase (n-C12:0) (DASYN120), EC 2.7.7.41
   CTP + H+ + 1,2-didodecanoyl-sn-glycerol 3-phosphate => CDP-1,2-didodecanoylglycerol + Diphosphate  (cytosol)
   Genes: WP_078746100.1

27. Phosphatidylglycerol synthase (n-C12:0) (PGSA120), EC 2.7.8.5
   CDP-1,2-didodecanoylglycerol + Glycerol 3-phosphate => CMP + H+ + Phosphatidylglycerophosphate (didodecanoyl, n-C12:0)  (cytosol)
   Genes: WP_078745595.1

28. Phosphatidylglycerol phosphate phosphatase (n-C14:0) (PGPP120), EC 3.1.3.27
   H2O + Phosphatidylglycerophosphate (didodecanoyl, n-C12:0) => Phosphatidylglycerol (didodecanoyl, n-C12:0) + Phosphate  (cytosol)
   Genes: WP_078746261.1

29. Phosphatidylserine syntase (n-C12:0) (PSSA120), EC 2.7.8.8
   CDP-1,2-didodecanoylglycerol + L-Serine => CMP + H+ + Phosphatidylserine (didodecanoyl, n-C12:0)  (cytosol)
   Genes: WP_078745400.1

30. Phosphatidylserine decarboxylase (n-C12:0) (PSD120), EC 4.1.1.65
   H+ + Phosphatidylserine (didodecanoyl, n-C12:0) => CO2 + Phosphatidylethanolamine (didodecanoyl, n-C12:0)  (cytosol)
   Genes: WP_078745927.1

31. Phosphatidate phosphatase (n-C12:0) (PAPA120)
   H2O + 1,2-didodecanoyl-sn-glycerol 3-phosphate => 1,2-Diacyl-sn-glycerol (didodecanoyl, n-C12:0) + Phosphate  (cytosol)

32. Diacylglycerol kinase (n-C12:0) (DAGK120)
   1,2-Diacyl-sn-glycerol (didodecanoyl, n-C12:0) + ATP => ADP + H+ + 1,2-didodecanoyl-sn-glycerol 3-phosphate  (cytosol)
   Genes: WP_078744267.1 or WP_078745385.1

33. Glycerol-3-phosphate acyltransferase (C14:0) (G3PAT140), EC 2.3.1.15
   Glycerol 3-phosphate + Myristoyl-ACP (n-C14:0ACP) => 1-tetradecanoyl-sn-glycerol 3-phosphate + Acyl carrier protein  (cytosol)
   Genes: WP_078745017.1 and WP_078745725.1

34. 1-tetradecanoyl-sn-glycerol 3-phosphate O-acyltransferase (n-C14:0) (AGPAT140), EC 2.3.1.51
   1-tetradecanoyl-sn-glycerol 3-phosphate + Myristoyl-ACP (n-C14:0ACP) => Acyl carrier protein + 1,2-ditetradecanoyl-sn-glycerol 3-phosphate  (cytosol)
   Genes: WP_078746015.1

35. CDP-diacylglycerol synthetase (n-C14:0) (DASYN140), EC 2.7.7.41
   CTP + H+ + 1,2-ditetradecanoyl-sn-glycerol 3-phosphate => CDP-1,2-ditetradecanoylglycerol + Diphosphate  (cytosol)
   Genes: WP_078746100.1

36. Phosphatidylglycerol synthase (n-C14:0) (PGSA140)
   CDP-1,2-ditetradecanoylglycerol + Glycerol 3-phosphate => CMP + H+ + Phosphatidylglycerophosphate (ditetradecanoyl, n-C14:0)  (cytosol)
   Genes: WP_078745595.1

37. Phosphatidylglycerol phosphate phosphatase (n-C14:0) (PGPP140)
   H2O + Phosphatidylglycerophosphate (ditetradecanoyl, n-C14:0) => Phosphatidylglycerol (ditetradecanoyl, n-C14:0) + Phosphate  (cytosol)

38. Phosphatidylserine syntase (n-C14:0) (PSSA140)
   CDP-1,2-ditetradecanoylglycerol + L-Serine => CMP + H+ + Phosphatidylserine (ditetradecanoyl, n-C14:0)  (cytosol)

39. Phosphatidylserine decarboxylase (n-C14:0) (PSD140)
   H+ + Phosphatidylserine (ditetradecanoyl, n-C14:0) => CO2 + Phosphatidylethanolamine (ditetradecanoyl, n-C14:0)  (cytosol)

40. Phosphatidate phosphatase (n-C14:0) (PAPA140)
   H2O + 1,2-ditetradecanoyl-sn-glycerol 3-phosphate => 1,2-Diacyl-sn-glycerol (ditetradecanoyl, n-C14:0) + Phosphate  (cytosol)

41. Diacylglycerol kinase (n-C14:0) (DAGK140)
   1,2-Diacyl-sn-glycerol (ditetradecanoyl, n-C14:0) + ATP => ADP + H+ + 1,2-ditetradecanoyl-sn-glycerol 3-phosphate  (cytosol)
   Genes: WP_078744267.1 or WP_078745385.1

42. Glycerol-3-phosphate acyltransferase (C14:1) (G3PAT141), EC 2.3.1.15
   Glycerol 3-phosphate + Cis-tetradec-7-enoyl-[acyl-carrier protein] (n-C14:1) => 1-tetradec-7-enoyl-sn-glycerol 3-phosphate + Acyl carrier protein  (cytosol)
   Genes: WP_078745017.1 and WP_078745725.1

43. 1-tetradec-7-enoyl-sn-glycerol 3-phosphate O-acyltransferase (n-C14:1) (AGPAT141), EC 2.3.1.51
   1-tetradec-7-enoyl-sn-glycerol 3-phosphate + Cis-tetradec-7-enoyl-[acyl-carrier protein] (n-C14:1) => Acyl carrier protein + 1,2-ditetradec-7-enoyl-sn-glycerol 3-phosphate  (cytosol)
   Genes: WP_078746015.1

44. CDP-diacylglycerol synthetase (n-C14:1) (DASYN141), EC 2.7.7.41
   CTP + H+ + 1,2-ditetradec-7-enoyl-sn-glycerol 3-phosphate => CDP-1,2-ditetradec-7-enoylglycerol + Diphosphate  (cytosol)
   Genes: WP_078746100.1

45. Phosphatidylglycerol synthase (n-C14:1) (PGSA141)
   CDP-1,2-ditetradec-7-enoylglycerol + Glycerol 3-phosphate => CMP + H+ + Phosphatidylglycerophosphate (ditetradec-7-enoyl, n-C14:1)  (cytosol)
   Genes: WP_078745595.1

46. Phosphatidylserine syntase (n-C14:1) (PSSA141)
   CDP-1,2-ditetradec-7-enoylglycerol + L-Serine => CMP + H+ + Phosphatidylserine (ditetradec-7-enoyl, n-C14:1)  (cytosol)

47. Phosphatidylserine decarboxylase (n-C14:1) (PSD141)
   H+ + Phosphatidylserine (ditetradec-7-enoyl, n-C14:1) => CO2 + Phosphatidylethanolamine (ditetradec-7-enoyl, n-C14:1)  (cytosol)

48. Phosphatidate phosphatase (n-C14:1) (PAPA141)
   H2O + 1,2-ditetradec-7-enoyl-sn-glycerol 3-phosphate => 1,2-Diacyl-sn-glycerol (ditetradec-7-enoyl, n-C14:1) + Phosphate  (cytosol)

49. Diacylglycerol kinase (n-C14:1) (DAGK141)
   1,2-Diacyl-sn-glycerol (ditetradec-7-enoyl, n-C14:1) + ATP => ADP + H+ + 1,2-ditetradec-7-enoyl-sn-glycerol 3-phosphate  (cytosol)
   Genes: WP_078744267.1 or WP_078745385.1

50. Glycerol-3-phosphate acyltransferase (C16:0) (G3PAT160), EC 2.3.1.15
   Glycerol 3-phosphate + Palmitoyl-ACP (n-C16:0ACP) => 1-hexadecanoyl-sn-glycerol 3-phosphate + Acyl carrier protein  (cytosol)
   Genes: WP_078743982.1 or (WP_078745017.1 and WP_078745725.1)

51. 1-hexadecanoyl-sn-glycerol 3-phosphate O-acyltransferase (n-C16:0) (AGPAT160), EC 2.3.1.51
   1-hexadecanoyl-sn-glycerol 3-phosphate + Palmitoyl-ACP (n-C16:0ACP) => Acyl carrier protein + 1,2-dihexadecanoyl-sn-glycerol 3-phosphate  (cytosol)
   Genes: WP_078746015.1 or WP_078746558.1

52. Glycerol-3-phosphate acyltransferase (C16:1) (G3PAT161), EC 2.3.1.15
   Glycerol 3-phosphate + Cis-hexadec-9-enoyl-[acyl-carrier protein] (n-C16:1) => 1-hexadec-9-enoyl-sn-glycerol 3-phosphate + Acyl carrier protein  (cytosol)
   Genes: WP_078743982.1 or (WP_078745017.1 and WP_078745725.1)

53. 1-hexadec-7-enoyl-sn-glycerol 3-phosphate O-acyltransferase (n-C16:1) (AGPAT161), EC 2.3.1.51
   1-hexadec-9-enoyl-sn-glycerol 3-phosphate + Cis-hexadec-9-enoyl-[acyl-carrier protein] (n-C16:1) => Acyl carrier protein + 1,2-dihexadec-9-enoyl-sn-glycerol 3-phosphate  (cytosol)
   Genes: WP_078746015.1

54. CDP-diacylglycerol synthetase (n-C16:1) (DASYN161), EC 2.7.7.41
   CTP + H+ + 1,2-dihexadec-9-enoyl-sn-glycerol 3-phosphate => CDP-1,2-dihexadec-9-enoylglycerol + Diphosphate  (cytosol)
   Genes: WP_078746100.1

55. Phosphatidylglycerol synthase (n-C16:1) (PGSA161), EC 2.7.8.5
   CDP-1,2-dihexadec-9-enoylglycerol + Glycerol 3-phosphate => CMP + H+ + Phosphatidylglycerophosphate (dihexadec-9-enoyl, n-C16:1)  (cytosol)
   Genes: WP_078745595.1

56. Phosphatidylglycerol phosphate phosphatase (n-C16:1) (PGPP161), EC 3.1.3.27
   H2O + Phosphatidylglycerophosphate (dihexadec-9-enoyl, n-C16:1) => Phosphatidylglycerol (dihexadec-9-enoyl, n-C16:1) + Phosphate  (cytosol)
   Genes: WP_078746261.1

57. Phosphatidylserine syntase (n-C16:1) (PSSA161), EC 2.7.8.8
   CDP-1,2-dihexadec-9-enoylglycerol + L-Serine => CMP + H+ + Phosphatidylserine (dihexadec-9-enoyl, n-C16:1)  (cytosol)
   Genes: WP_078745400.1

58. Phosphatidylserine decarboxylase (n-C16:1) (PSD161), EC 4.1.1.65
   H+ + Phosphatidylserine (dihexadec-9-enoyl, n-C16:1) => CO2 + Phosphatidylethanolamine (dihexadec-9enoyl, n-C16:1)  (cytosol)
   Genes: WP_078745927.1

59. Phosphatidate phosphatase (n-C16:1) (PAPA161)
   H2O + 1,2-dihexadec-9-enoyl-sn-glycerol 3-phosphate => 1,2-Diacyl-sn-glycerol (dihexadec-9-enoyl, n-C16:1) + Phosphate  (cytosol)

60. Diacylglycerol kinase (n-C16:1) (DAGK161)
   1,2-Diacyl-sn-glycerol (dihexadec-9-enoyl, n-C16:1) + ATP => ADP + H+ + 1,2-dihexadec-9-enoyl-sn-glycerol 3-phosphate  (cytosol)
   Genes: WP_078744267.1 or WP_078745385.1

61. Glycerol-3-phosphate acyltransferase (C18:0) (G3PAT180), EC 2.3.1.15
   Glycerol 3-phosphate + Octadecanoyl-ACP (n-C18:0ACP) => 1-octadecanoyl-sn-glycerol 3-phosphate + Acyl carrier protein  (cytosol)
   Genes: WP_078743982.1 or (WP_078745017.1 and WP_078745725.1)

62. 1-octadecanoyl-sn-glycerol 3-phosphate O-acyltransferase (n-C18:0) (AGPAT180), EC 2.3.1.51
   1-octadecanoyl-sn-glycerol 3-phosphate + Octadecanoyl-ACP (n-C18:0ACP) => Acyl carrier protein + 1,2-dioctadecanoyl-sn-glycerol 3-phosphate  (cytosol)
   Genes: WP_078746015.1

63. CDP-diacylglycerol synthetase (n-C18:0) (DASYN180), EC 2.7.7.41
   CTP + H+ + 1,2-dioctadecanoyl-sn-glycerol 3-phosphate => CDP-1,2-dioctadecanoylglycerol + Diphosphate  (cytosol)
   Genes: WP_078746100.1

64. Phosphatidylglycerol synthase (n-C18:0) (PGSA180), EC 2.7.8.5
   CDP-1,2-dioctadecanoylglycerol + Glycerol 3-phosphate => CMP + H+ + Phosphatidylglycerophosphate (dioctadecanoyl, n-C18:0)  (cytosol)
   Genes: WP_078745595.1

65. Phosphatidylglycerol phosphate phosphatase (n-C18:0) (PGPP180), EC 3.1.3.27
   H2O + Phosphatidylglycerophosphate (dioctadecanoyl, n-C18:0) => Phosphatidylglycerol (dioctadecanoyl, n-C18:0) + Phosphate  (cytosol)
   Genes: WP_078746261.1

66. Phosphatidylserine syntase (n-C18:0) (PSSA180), EC 2.7.8.8
   CDP-1,2-dioctadecanoylglycerol + L-Serine => CMP + H+ + Phosphatidylserine (dioctadecanoyl, n-C18:0)  (cytosol)
   Genes: WP_078745400.1

67. Phosphatidylserine decarboxylase (n-C18:0) (PSD180), EC 4.1.1.65
   H+ + Phosphatidylserine (dioctadecanoyl, n-C18:0) => CO2 + Phosphatidylethanolamine (dioctadecanoyl, n-C18:0)  (cytosol)
   Genes: WP_078745927.1

68. Phosphatidate phosphatase (n-C18:0) (PAPA180)
   H2O + 1,2-dioctadecanoyl-sn-glycerol 3-phosphate => 1,2-Diacyl-sn-glycerol (dioctadecanoyl, n-C18:0) + Phosphate  (cytosol)

69. Diacylglycerol kinase (n-C18:0) (DAGK180)
   1,2-Diacyl-sn-glycerol (dioctadecanoyl, n-C18:0) + ATP => ADP + H+ + 1,2-dioctadecanoyl-sn-glycerol 3-phosphate  (cytosol)
   Genes: WP_078744267.1 or WP_078745385.1

70. Glycerol-3-phosphate acyltransferase (C18:1) (G3PAT181), EC 2.3.1.15
   Glycerol 3-phosphate + Cis-octadec-11-enoyl-[acyl-carrier protein] (n-C18:1) => 1-octadec-11-enoyl-sn-glycerol 3-phosphate + Acyl carrier protein  (cytosol)
   Genes: WP_078743982.1 or (WP_078745017.1 and WP_078745725.1)

71. 1-octadec-7-enoyl-sn-glycerol 3-phosphate O-acyltransferase (n-C18:1) (AGPAT181), EC 2.3.1.51
   1-octadec-11-enoyl-sn-glycerol 3-phosphate + Cis-octadec-11-enoyl-[acyl-carrier protein] (n-C18:1) => Acyl carrier protein + 1,2-dioctadec-11-enoyl-sn-glycerol 3-phosphate  (cytosol)
   Genes: WP_078746015.1

72. CDP-diacylglycerol synthetase (n-C18:1) (DASYN181), EC 2.7.7.41
   CTP + H+ + 1,2-dioctadec-11-enoyl-sn-glycerol 3-phosphate => CDP-1,2-dioctadec-11-enoylglycerol + Diphosphate  (cytosol)
   Genes: WP_078746100.1

73. Phosphatidylglycerol synthase (n-C18:1) (PGSA181), EC 2.7.8.5
   CDP-1,2-dioctadec-11-enoylglycerol + Glycerol 3-phosphate => CMP + H+ + Phosphatidylglycerophosphate (dioctadec-11-enoyl, n-C18:1)  (cytosol)
   Genes: WP_078745595.1

74. Phosphatidylglycerol phosphate phosphatase (n-C18:1) (PGPP181), EC 3.1.3.27
   H2O + Phosphatidylglycerophosphate (dioctadec-11-enoyl, n-C18:1) => Phosphatidylglycerol (dioctadec-11-enoyl, n-C18:1) + Phosphate  (cytosol)
   Genes: WP_078746261.1

75. Phosphatidylserine syntase (n-C18:1) (PSSA181), EC 2.7.8.8
   CDP-1,2-dioctadec-11-enoylglycerol + L-Serine => CMP + H+ + Phosphatidylserine (dioctadec-11-enoyl, n-C18:1)  (cytosol)
   Genes: WP_078745400.1

76. Phosphatidylserine decarboxylase (n-C18:1) (PSD181), EC 4.1.1.65
   H+ + Phosphatidylserine (dioctadec-11-enoyl, n-C18:1) => CO2 + Phosphatidylethanolamine (dioctadec-11-enoyl, n-C18:1)  (cytosol)
   Genes: WP_078745927.1

77. Phosphatidate phosphatase (n-C18:1) (PAPA181)
   H2O + 1,2-dioctadec-11-enoyl-sn-glycerol 3-phosphate => 1,2-Diacyl-sn-glycerol (dioctadec-11-enoyl, n-C18:1) + Phosphate  (cytosol)

78. Diacylglycerol kinase (n-C18:1) (DAGK181)
   1,2-Diacyl-sn-glycerol (dioctadec-11-enoyl, n-C18:1) + ATP => ADP + H+ + 1,2-dioctadec-11-enoyl-sn-glycerol 3-phosphate  (cytosol)
   Genes: WP_078744267.1 or WP_078745385.1

79. Glycerol-3-phosphate dehydrogenase (NAD) (G3PD1), EC 1.1.1.94
   Glycerol 3-phosphate + Nicotinamide adenine dinucleotide <=> Dihydroxyacetone phosphate + H+ + Nicotinamide adenine dinucleotide - reduced  (cytosol)
   Genes: WP_078744547.1 or WP_078745196.1

80. Glycerol 3 phosphate dehydrogenase  menaquinone 7 (G3PD4)
   Glycerol 3-phosphate + Menaquinone 7 => Dihydroxyacetone phosphate + Menaquinol 7  (cytosol)
   Genes: WP_078745196.1

81. Glycerophosphodiester phosphodiesterase (Glycerophosphoglycerol) (GPDDA4), EC 3.1.4.46
   Glycerophosphoglycerol + H2O => Glycerol + Glycerol 3-phosphate + H+  (cytosol)
   Genes: WP_078745225.1

82. Phosphatidylglycerol phosphate phosphatase (periplasm, n-C14:0) (PGPP120pp), EC 3.1.3.27
   H2O + Phosphatidylglycerophosphate (didodecanoyl, n-C12:0) => Phosphatidylglycerol (didodecanoyl, n-C12:0) + Phosphate  (periplasm)
   Genes: WP_078746261.1

83. Phospholipase A2 (phosphatidylglycerol, n-C12:0) (periplasm) (PLIPA2G120pp)
   H2O + Phosphatidylglycerol (didodecanoyl, n-C12:0) => 1-Acyl-sn-glycero-3-phosphoglycerol (n-C12:0) + Dodecanoate (n-C12:0) + H+  (periplasm)
   Genes: WP_078745736.1

84. Lysophospholipase L1 (2-acylglycerophosphoglycerol, n-C12:0) (periplasm) (LPLIPAL1G120pp)
   1-Acyl-sn-glycero-3-phosphoglycerol (n-C12:0) + H2O => Dodecanoate (n-C12:0) + Glycerophosphoglycerol + H+  (periplasm)
   Genes: WP_078745491.1

85. Phosphatidylglycerol phosphate phosphatase (periplasm, n-C14:1) (PGPP141pp)
   H2O + Phosphatidylglycerophosphate (ditetradec-7-enoyl, n-C14:1) => Phosphatidylglycerol (ditetradec-7-enoyl, n-C14:1) + Phosphate  (periplasm)

86. Phospholipase A1 (phosphatidylglycerol, n-C14:1) (periplasm) (PLIPA1G141pp)
   H2O + Phosphatidylglycerol (ditetradec-7-enoyl, n-C14:1) => 2-Acyl-sn-glycero-3-phosphoglycerol (n-C14:1) + H+ + Tetradecenoate (n-C14:1)  (periplasm)
   Genes: WP_078745736.1

87. Phospholipase A2 (phosphatidylglycerol, n-C14:1) (periplasm) (PLIPA2G141pp)
   H2O + Phosphatidylglycerol (ditetradec-7-enoyl, n-C14:1) => 1-Acyl-sn-glycero-3-phosphoglycerol (n-C14:1) + H+ + Tetradecenoate (n-C14:1)  (periplasm)
   Genes: WP_078745736.1

88. Lysophospholipase L1 (2-acylglycerophosphoglycerol, n-C14:1) (periplasm) (LPLIPAL1G141pp)
   1-Acyl-sn-glycero-3-phosphoglycerol (n-C14:1) + H2O => Glycerophosphoglycerol + H+ + Tetradecenoate (n-C14:1)  (periplasm)
   Genes: WP_078745491.1

89. Phosphatidylglycerol phosphate phosphatase (periplasm, n-C16:0) (PGPP160pp), EC 3.1.3.27
   H2O + Phosphatidylglycerophosphate (dihexadecanoyl, n-C16:0) => Phosphatidylglycerol (dihexadecanoyl, n-C16:0) + Phosphate  (periplasm)
   Genes: WP_078746261.1

90. Phospholipase A2 (phosphatidylglycerol, n-C16:0) (periplasm) (PLIPA2G160pp)
   H2O + Phosphatidylglycerol (dihexadecanoyl, n-C16:0) => 1-Acyl-sn-glycero-3-phosphoglycerol (n-C16:0) + H+ + Hexadecanoate (n-C16:0)  (periplasm)
   Genes: WP_078745736.1

91. Lysophospholipase L1 (2-acylglycerophosphoglycerol, n-C16:0) (periplasm) (LPLIPAL1G160pp)
   1-Acyl-sn-glycero-3-phosphoglycerol (n-C16:0) + H2O => Glycerophosphoglycerol + H+ + Hexadecanoate (n-C16:0)  (periplasm)
   Genes: WP_078745491.1

92. Phosphatidylglycerol phosphate phosphatase (periplasm, n-C16:1) (PGPP161pp), EC 3.1.3.27
   H2O + Phosphatidylglycerophosphate (dihexadec-9-enoyl, n-C16:1) => Phosphatidylglycerol (dihexadec-9-enoyl, n-C16:1) + Phosphate  (periplasm)
   Genes: WP_078746261.1

93. Phospholipase A2 (phosphatidylglycerol, n-C16:1) (periplasm) (PLIPA2G161pp)
   H2O + Phosphatidylglycerol (dihexadec-9-enoyl, n-C16:1) => 1-Acyl-sn-glycero-3-phosphoglycerol (n-C16:1) + H+ + Hexadecenoate (n-C16:1)  (periplasm)
   Genes: WP_078745736.1

94. Lysophospholipase L1 (2-acylglycerophosphoglycerol, n-C16:1) (periplasm) (LPLIPAL1G161pp)
   1-Acyl-sn-glycero-3-phosphoglycerol (n-C16:1) + H2O => Glycerophosphoglycerol + H+ + Hexadecenoate (n-C16:1)  (periplasm)
   Genes: WP_078745491.1

95. Phosphatidylglycerol phosphate phosphatase (periplasm, n-C18:0) (PGPP180pp), EC 3.1.3.27
   H2O + Phosphatidylglycerophosphate (dioctadecanoyl, n-C18:0) => Phosphatidylglycerol (dioctadecanoyl, n-C18:0) + Phosphate  (periplasm)
   Genes: WP_078746261.1

96. Phospholipase A2 (phosphatidylglycerol, n-C18:0) (periplasm) (PLIPA2G180pp)
   H2O + Phosphatidylglycerol (dioctadecanoyl, n-C18:0) => 1-Acyl-sn-glycero-3-phosphoglycerol (n-C18:0) + H+ + Octadecanoate (n-C18:0)  (periplasm)
   Genes: WP_078745736.1

97. Lysophospholipase L1 (2-acylglycerophosphoglycerol, n-C18:0) (periplasm) (LPLIPAL1G180pp)
   1-Acyl-sn-glycero-3-phosphoglycerol (n-C18:0) + H2O => Glycerophosphoglycerol + H+ + Octadecanoate (n-C18:0)  (periplasm)
   Genes: WP_078745491.1

98. Phosphatidylglycerol phosphate phosphatase (periplasm, n-C18:1) (PGPP181pp), EC 3.1.3.27
   H2O + Phosphatidylglycerophosphate (dioctadec-11-enoyl, n-C18:1) => Phosphatidylglycerol (dioctadec-11-enoyl, n-C18:1) + Phosphate  (periplasm)
   Genes: WP_078746261.1

99. Phospholipase A2 (phosphatidylglycerol, n-C18:1) (periplasm) (PLIPA2G181pp)
   H2O + Phosphatidylglycerol (dioctadec-11-enoyl, n-C18:1) => 1-Acyl-sn-glycero-3-phosphoglycerol (n-C18:1) + H+ + Octadecenoate (n-C18:1)  (periplasm)
   Genes: WP_078745736.1

100. Lysophospholipase L1 (2-acylglycerophosphoglycerol, n-C18:1) (periplasm) (LPLIPAL1G181pp)
   1-Acyl-sn-glycero-3-phosphoglycerol (n-C18:1) + H2O => Glycerophosphoglycerol + H+ + Octadecenoate (n-C18:1)  (periplasm)
   Genes: WP_078745491.1

101. Phospholipase A2 (phosphatidate, n-C12:0) (periplasm) (PLIPA2A120pp), EC 3.1.1.4
   H2O + 1,2-didodecanoyl-sn-glycerol 3-phosphate => 1-dodecanoyl-sn-glycerol 3-phosphate + Dodecanoate (n-C12:0) + H+  (periplasm)
   Genes: WP_078745736.1

102. Lysophospholipase L1 (2-acylglycerophosphotidate, n-C12:0) (periplasm) (LPLIPAL1A120pp), EC 3.1.1.5
   1-dodecanoyl-sn-glycerol 3-phosphate + H2O => Dodecanoate (n-C12:0) + Glycerol 3-phosphate + H+  (periplasm)
   Genes: WP_078745491.1

103. Phospholipase A2 (phosphatidate, n-C14:0) (periplasm) (PLIPA2A140pp), EC 3.1.1.4
   H2O + 1,2-ditetradecanoyl-sn-glycerol 3-phosphate => 1-tetradecanoyl-sn-glycerol 3-phosphate + H+ + Tetradecanoate (n-C14:0)  (periplasm)
   Genes: WP_078745736.1

104. Lysophospholipase L1 (2-acylglycerophosphotidate, n-C14:0) (periplasm) (LPLIPAL1A140pp), EC 3.1.1.5
   1-tetradecanoyl-sn-glycerol 3-phosphate + H2O => Glycerol 3-phosphate + H+ + Tetradecanoate (n-C14:0)  (periplasm)
   Genes: WP_078745491.1

105. Phospholipase A2 (phosphatidate, n-C14:1) (periplasm) (PLIPA2A141pp), EC 3.1.1.4
   H2O + 1,2-ditetradec-7-enoyl-sn-glycerol 3-phosphate => 1-tetradec-7-enoyl-sn-glycerol 3-phosphate + H+ + Tetradecenoate (n-C14:1)  (periplasm)
   Genes: WP_078745736.1

106. Lysophospholipase L1 (2-acylglycerophosphotidate, n-C14:1) (periplasm) (LPLIPAL1A141pp), EC 3.1.1.5
   1-tetradec-7-enoyl-sn-glycerol 3-phosphate + H2O => Glycerol 3-phosphate + H+ + Tetradecenoate (n-C14:1)  (periplasm)
   Genes: WP_078745491.1

107. Phospholipase A2 (phosphatidate, n-C16:0) (periplasm) (PLIPA2A160pp), EC 3.1.1.4
   H2O + 1,2-dihexadecanoyl-sn-glycerol 3-phosphate => 1-hexadecanoyl-sn-glycerol 3-phosphate + H+ + Hexadecanoate (n-C16:0)  (periplasm)
   Genes: WP_078745736.1

108. Lysophospholipase L1 (2-acylglycerophosphotidate, n-C16:0) (periplasm) (LPLIPAL1A160pp), EC 3.1.1.5
   1-hexadecanoyl-sn-glycerol 3-phosphate + H2O => Glycerol 3-phosphate + H+ + Hexadecanoate (n-C16:0)  (periplasm)
   Genes: WP_078745491.1

109. Phospholipase A2 (phosphatidate, n-C16:1) (periplasm) (PLIPA2A161pp)
   H2O + 1,2-dihexadec-9-enoyl-sn-glycerol 3-phosphate => 1-hexadec-9-enoyl-sn-glycerol 3-phosphate + H+ + Hexadecenoate (n-C16:1)  (periplasm)
   Genes: WP_078745736.1

110. Lysophospholipase L1 (2-acylglycerophosphotidate, n-C16:1) (periplasm) (LPLIPAL1A161pp)
   1-hexadec-9-enoyl-sn-glycerol 3-phosphate + H2O => Glycerol 3-phosphate + H+ + Hexadecenoate (n-C16:1)  (periplasm)
   Genes: WP_078745491.1

111. Phospholipase A2 (phosphatidate, n-C18:0) (periplasm) (PLIPA2A180pp), EC 3.1.1.4
   H2O + 1,2-dioctadecanoyl-sn-glycerol 3-phosphate => 1-octadecanoyl-sn-glycerol 3-phosphate + H+ + Octadecanoate (n-C18:0)  (periplasm)
   Genes: WP_078745736.1

112. Lysophospholipase L1 (2-acylglycerophosphotidate, n-C18:0) (periplasm) (LPLIPAL1A180pp), EC 3.1.1.5
   1-octadecanoyl-sn-glycerol 3-phosphate + H2O => Glycerol 3-phosphate + H+ + Octadecanoate (n-C18:0)  (periplasm)
   Genes: WP_078745491.1

113. Phospholipase A2 (phosphatidate, n-C18:1) (periplasm) (PLIPA2A181pp)
   H2O + 1,2-dioctadec-11-enoyl-sn-glycerol 3-phosphate => 1-octadec-11-enoyl-sn-glycerol 3-phosphate + H+ + Octadecenoate (n-C18:1)  (periplasm)
   Genes: WP_078745736.1

114. Lysophospholipase L1 (2-acylglycerophosphotidate, n-C18:1) (periplasm) (LPLIPAL1A181pp)
   1-octadec-11-enoyl-sn-glycerol 3-phosphate + H2O => Glycerol 3-phosphate + H+ + Octadecenoate (n-C18:1)  (periplasm)
   Genes: WP_078745491.1

115. Phospholipase A2 (phosphatidylethanolamine, n-C12:0) (periplasm) (PLIPA2E120pp)
   H2O + Phosphatidylethanolamine (didodecanoyl, n-C12:0) => 1-Acyl-sn-glycero-3-phosphoethanolamine (n-C12:0) + Dodecanoate (n-C12:0) + H+  (periplasm)
   Genes: WP_078745736.1

116. Lysophospholipase L1 (2-acylglycerophosphoethanolamine, n-C12:0) (periplasm) (LPLIPAL1E120pp)
   1-Acyl-sn-glycero-3-phosphoethanolamine (n-C12:0) + H2O => Dodecanoate (n-C12:0) + Sn-Glycero-3-phosphoethanolamine + H+  (periplasm)
   Genes: WP_078745491.1

117. Phospholipase A2 (phosphatidylethanolamine, n-C14:0) (periplasm) (PLIPA2E140pp)
   H2O + Phosphatidylethanolamine (ditetradecanoyl, n-C14:0) => 1-Acyl-sn-glycero-3-phosphoethanolamine (n-C14:0) + H+ + Tetradecanoate (n-C14:0)  (periplasm)
   Genes: WP_078745736.1

118. Lysophospholipase L1 (2-acylglycerophosphoethanolamine, n-C14:0) (periplasm) (LPLIPAL1E140pp)
   1-Acyl-sn-glycero-3-phosphoethanolamine (n-C14:0) + H2O => Sn-Glycero-3-phosphoethanolamine + H+ + Tetradecanoate (n-C14:0)  (periplasm)
   Genes: WP_078745491.1

119. Phospholipase A2 (phosphatidylethanolamine, n-C14:1) (periplasm) (PLIPA2E141pp)
   H2O + Phosphatidylethanolamine (ditetradec-7-enoyl, n-C14:1) => 1-Acyl-sn-glycero-3-phosphoethanolamine (n-C14:1) + H+ + Tetradecenoate (n-C14:1)  (periplasm)
   Genes: WP_078745736.1

120. Lysophospholipase L1 (2-acylglycerophosphoethanolamine, n-C14:1) (periplasm) (LPLIPAL1E141pp)
   1-Acyl-sn-glycero-3-phosphoethanolamine (n-C14:1) + H2O => Sn-Glycero-3-phosphoethanolamine + H+ + Tetradecenoate (n-C14:1)  (periplasm)
   Genes: WP_078745491.1

121. Phospholipase A2 (phosphatidylethanolamine, n-C16:0) (periplasm) (PLIPA2E160pp)
   H2O + Phosphatidylethanolamine (dihexadecanoyl, n-C16:0) => 1-Acyl-sn-glycero-3-phosphoethanolamine (n-C16:0) + H+ + Hexadecanoate (n-C16:0)  (periplasm)
   Genes: WP_078745736.1

122. Lysophospholipase L1 (2-acylglycerophosphoethanolamine, n-C16:0) (periplasm) (LPLIPAL1E160pp)
   1-Acyl-sn-glycero-3-phosphoethanolamine (n-C16:0) + H2O => Sn-Glycero-3-phosphoethanolamine + H+ + Hexadecanoate (n-C16:0)  (periplasm)
   Genes: WP_078745491.1

123. Phospholipase A2 (phosphatidylethanolamine, n-C16:1) (periplasm) (PLIPA2E161pp)
   H2O + Phosphatidylethanolamine (dihexadec-9enoyl, n-C16:1) => 1-Acyl-sn-glycero-3-phosphoethanolamine (n-C16:1) + H+ + Hexadecenoate (n-C16:1)  (periplasm)
   Genes: WP_078745736.1

124. Lysophospholipase L1 (2-acylglycerophosphoethanolamine, n-C16:1) (periplasm) (LPLIPAL1E161pp)
   1-Acyl-sn-glycero-3-phosphoethanolamine (n-C16:1) + H2O => Sn-Glycero-3-phosphoethanolamine + H+ + Hexadecenoate (n-C16:1)  (periplasm)
   Genes: WP_078745491.1

125. Phospholipase A2 (phosphatidylethanolamine, n-C18:0) (periplasm) (PLIPA2E180pp)
   H2O + Phosphatidylethanolamine (dioctadecanoyl, n-C18:0) => 1-Acyl-sn-glycero-3-phosphoethanolamine (n-C18:0) + H+ + Octadecanoate (n-C18:0)  (periplasm)
   Genes: WP_078745736.1

126. Lysophospholipase L1 (2-acylglycerophosphoethanolamine, n-C18:0) (periplasm) (LPLIPAL1E180pp)
   1-Acyl-sn-glycero-3-phosphoethanolamine (n-C18:0) + H2O => Sn-Glycero-3-phosphoethanolamine + H+ + Octadecanoate (n-C18:0)  (periplasm)
   Genes: WP_078745491.1

127. Phospholipase A2 (phosphatidylethanolamine, n-C18:1) (periplasm) (PLIPA2E181pp)
   H2O + Phosphatidylethanolamine (dioctadec-11-enoyl, n-C18:1) => 1-Acyl-sn-glycero-3-phosphoethanolamine (n-C18:1) + H+ + Octadecenoate (n-C18:1)  (periplasm)
   Genes: WP_078745736.1

128. Lysophospholipase L1 (2-acylglycerophosphoethanolamine, n-C18:1) (periplasm) (LPLIPAL1E181pp)
   1-Acyl-sn-glycero-3-phosphoethanolamine (n-C18:1) + H2O => Sn-Glycero-3-phosphoethanolamine + H+ + Octadecenoate (n-C18:1)  (periplasm)
   Genes: WP_078745491.1

129. Phospholipase A2 (phosphatidylglycerol, n-C14:0) (periplasm) (PLIPA2G140pp)
   H2O + Phosphatidylglycerol (ditetradecanoyl, n-C14:0) => 1-Acyl-sn-glycero-3-phosphoglycerol (n-C14:0) + H+ + Tetradecanoate (n-C14:0)  (periplasm)
   Genes: WP_078745736.1

130. Lysophospholipase L1 (2-acylglycerophosphoglycerol, n-C14:0) (periplasm) (LPLIPAL1G140pp)
   1-Acyl-sn-glycero-3-phosphoglycerol (n-C14:0) + H2O => Glycerophosphoglycerol + H+ + Tetradecanoate (n-C14:0)  (periplasm)
   Genes: WP_078745491.1

Genes: WP_078745722.1, WP_078745725.1, WP_078746015.1, WP_078746558.1, WP_078746638.1, WP_078744267.1, WP_078745385.1, WP_078746100.1, WP_078743982.1, WP_078745017.1, WP_078744547.1, WP_078745196.1, WP_078745225.1, WP_078745491.1, WP_078746261.1, WP_078745595.1, WP_078745736.1, WP_078745927.1, WP_078745400.1